Organism: Musa acuminata
Source: BananaCyc enzyme list, placed on PMN pathways by enzyme name (computationally predicted pathway/genome database)

Reactions in order:
1. aldehydo-D-galacturonate <=> D-galactopyranuronate (spontaneous)
2. D-galactopyranuronate + ATP => H+ + α-D-galacturonate 1-phosphate + ADP (EC 2.7.1.44)
   enzyme: D-galacturonokinase, encoded by MA09_G23530
3. H+ + α-D-galacturonate 1-phosphate + UTP => UDP-α-D-galacturonate + diphosphate
   no enzyme is linked to this step in the database

Genes (1): MA09_G23530

Pathway name: UDP-α-D-galacturonate biosynthesis II (from D-galacturonate)

Identifier: PWY-4
Synonyms: UDP-D-galacturonate biosynthesis (salvage pathway)
Pathway class: UDP-sugar Biosynthesis
Linked pathways: UDP-α-D-galacturonate -> homogalacturonan biosynthesis
Evidence in the reference record: experimental
References: PMID 14479162, 13752745, 14479161

Summary (from the reference record of this pathway):
General Information: Galacturonate (GalA) is a major sugar residue of plant pectic polysaccharides and a minor component of some plant arabinogalactan proteins (Darvill et al., 1980; Yates et al., 1996). GalA is also found in various cell-surface polysaccharides of different Gram negative bacteria (for review see [PMID 15563616]). The existence of GalA is not restricted to Gram-negative bacteria being present in the capsular polysaccharide of the Gram-positive human pathogen type-I Streptococcus pneumoniae, as well as in certain polysaccharides of the Cyanobacterium spp.. The synthesis of GalA-containing polymers requires UDP-α-D-galacturonate (UDP-GalA). The formation of UDP-D-GalA occurs via two routes: a) a salvage pathway leading to the formation of UDP-D-GalA from free galacturonate (this pathway), and b) a de novo synthesis route involving the epimerisation of UDP-D-glucuronate by a UDP-D-glucuronate 4-epimerase (UDP-α-D-galacturonate biosynthesis I (from UDP-D-glucuronate)). In plants, the primary role of the sugar salvage pathways is presumed to be in the recycling of sugars derived from the turnover of macromolecules such as polysaccharides, galactolipids and proteoglycans, which have sugar components. Key Notes on the Enzymes: The galacturonokinase and UDP-D-galacturonate pyrophosphorylase activities characterizing this pathway have been found in plants from extracts of Phaseolus aureus; unfortunately, further enzymatic characterization is not available at this time.
